A KEGG organism pathway
Organism: Seriola lalandi dorsalis (Yellowtail amberjack) (Eukaryotes > Animals > Fishes > other Teleostei)
The steps and any description are KEGG's general ones. This genome's genes are matched to them by orthology.

Reaction sequence 1
(1) D-Fructose 6-phosphate => D-Glucosamine 6-phosphate. L-Glutamine + D-Fructose 6-phosphate <=> L-Glutamate + D-Glucosamine 6-phosphate (R00768, EC 2.6.1.16). Catalysed by glutamine---fructose-6-phosphate transaminase (isomerizing): 111645063, gfpt2 (111646654).
(2) D-Glucosamine 6-phosphate => N-Acetyl-D-glucosamine 6-phosphate. Acetyl-CoA + D-Glucosamine 6-phosphate <=> CoA + N-Acetyl-D-glucosamine 6-phosphate (R02058, EC 2.3.1.4). Catalysed by glucosamine-phosphate N-acetyltransferase: gnpnat1 (111659147).
(3) N-Acetyl-D-glucosamine 6-phosphate <=> N-Acetyl-alpha-D-glucosamine 1-phosphate (R08193, EC 5.4.2.3). Catalysed by phosphoacetylglucosamine mutase: pgm3 (111672692).
(4) N-Acetyl-alpha-D-glucosamine 1-phosphate => UDP-N-acetyl-alpha-D-glucosamine. UTP + N-Acetyl-alpha-D-glucosamine 1-phosphate <=> Diphosphate + UDP-N-acetyl-alpha-D-glucosamine (R00416, EC 2.7.7.23). Catalysed by UDP-N-acetylglucosamine/UDP-N-acetylgalactosamine diphosphorylase: uap1l1 (111648113), uap1 (111653780).

Reaction sequence 2
(1) alpha-D-Glucose => alpha-D-Glucose 6-phosphate. ATP + alpha-D-Glucose <=> ADP + alpha-D-Glucose 6-phosphate (R01786, EC 2.7.1.1, 2.7.1.2). Catalysed by hexokinase: 111645929, hk1 (111645930), hk2 (111648003), 111656093, 111665631; glucokinase: gck (111654902).
(2) alpha-D-Glucose 6-phosphate <=> D-Glucose 1-phosphate. D-Glucose 1-phosphate <=> alpha-D-Glucose 6-phosphate (R00959, EC 5.4.2.2). Catalysed by phosphoglucomutase: pgm1 (111645342), 111670518; phosphoglucomutase / phosphopentomutase: pgm2 (111664103).
(3) D-Glucose 1-phosphate <=> UDP-glucose. UTP + D-Glucose 1-phosphate <=> Diphosphate + UDP-glucose (R00289, EC 2.7.7.9). Catalysed by UTP--glucose-1-phosphate uridylyltransferase: 111658340, ugp2b (111662018).

Reaction sequence 3
(1) D-Mannose => D-Mannose 6-phosphate. ATP + D-Mannose <=> ADP + D-Mannose 6-phosphate (R01326, EC 2.7.1.1). Catalysed by hexokinase: 111645929, hk1, hk2, 111656093, 111665631.
(2) D-Mannose 6-phosphate <=> D-Mannose 1-phosphate (R01818, EC 5.4.2.8). Catalysed by phosphomannomutase: pmm2 (111673590), pmm1 (111673738).
(3) D-Mannose 1-phosphate <=> GDP-mannose. GTP + D-Mannose 1-phosphate <=> Diphosphate + GDP-mannose (R00885, EC 2.7.7.13). Catalysed by mannose-1-phosphate guanylyltransferase: gmppb (111668252), gmppaa (111668775).

Reaction sequence 4
(1) alpha-D-Galactose => alpha-D-Galactose 1-phosphate. ATP + alpha-D-Galactose <=> ADP + alpha-D-Galactose 1-phosphate (R01092, EC 2.7.1.6). Catalysed by galactokinase: galk1 (111664404).
(2) alpha-D-Galactose 1-phosphate <=> UDP-alpha-D-galactose. UDP-glucose + alpha-D-Galactose 1-phosphate <=> D-Glucose 1-phosphate + UDP-alpha-D-galactose (R00955, EC 2.7.7.12). Catalysed by UDPglucose--hexose-1-phosphate uridylyltransferase: galt (111655748).

Reaction sequence 5
(1) L-Fucose => L-Fucose 1-phosphate. ATP + L-Fucose <=> ADP + L-Fucose 1-phosphate (R03161, EC 2.7.1.52). Catalysed by fucokinase: fcsk (111649731), 111653431.
(2) L-Fucose 1-phosphate <=> GDP-L-fucose. GTP + L-Fucose 1-phosphate <=> Diphosphate + GDP-L-fucose (R01951, EC 2.7.7.30). Catalysed by fucose-1-phosphate guanylyltransferase: fpgt (111656323).

Reaction sequence 6 (genes listed for only part of it)
(1) UDP-glucose => UDP-glucuronate. UDP-glucose + H2O + 2 NAD+ <=> UDP-glucuronate + 2 NADH + 2 H+ (R00286, EC 1.1.1.22). Catalysed by UDPglucose 6-dehydrogenase: ugdh (111664069).
(2) UDP-glucuronate => UDP-D-xylose. UDP-glucuronate <=> UDP-D-xylose + CO2 (R01384, EC 4.1.1.35). Catalysed by UDP-glucuronate decarboxylase: uxs1 (111662138).
(3) UDP-D-xylose <=> UDP-L-arabinose. Reaction R01473. No gene is listed for this step.

Further reactions
N-Acetyl-alpha-D-galactosamine 1-phosphate <=> UDP-N-acetyl-D-galactosamine. UTP + N-Acetyl-alpha-D-galactosamine 1-phosphate <=> Diphosphate + UDP-N-acetyl-D-galactosamine (R10183, EC 2.7.7.83). Catalysed by UDP-N-acetylglucosamine/UDP-N-acetylgalactosamine diphosphorylase: uap1l1, uap1.
N-Acetyl-D-glucosamine => N-Acetyl-D-glucosamine 6-phosphate. ATP + N-Acetyl-D-glucosamine <=> ADP + N-Acetyl-D-glucosamine 6-phosphate (R01201, EC 2.7.1.59). Catalysed by N-acetylglucosamine kinase: nagk (111666415).
D-Fructose 6-phosphate <=> D-Mannose 6-phosphate. D-Mannose 6-phosphate <=> D-Fructose 6-phosphate (R00772, EC 5.3.1.8). Catalysed by mannose-6-phosphate isomerase: mpi (111650446).
UDP-glucose <=> UDP-alpha-D-galactose (R00291, EC 5.1.3.2). Catalysed by UDP-glucose 4-epimerase: gale (111650082).
D-Glucuronate => D-Glucuronate 1-phosphate. ATP + D-Glucuronate <=> ADP + D-Glucuronate 1-phosphate (R01476, EC 2.7.1.43). Catalysed by glucuronokinase: gkup (111671343).
D-Glucosamine 6-phosphate => D-Fructose 6-phosphate. D-Glucosamine 6-phosphate + H2O <=> D-Fructose 6-phosphate + Ammonia (R00765, EC 3.5.99.6). Catalysed by glucosamine-6-phosphate deaminase: gnpda2 (111645554), gnpda1 (111652696).
UDP-N-acetyl-alpha-D-glucosamine => Chitin. UDP-N-acetyl-alpha-D-glucosamine + Chitin <=> UDP + Chitin (R02335, EC 2.4.1.16). Catalysed by chitin synthase: chs1 (111645926), 111661195, 111661196.
Chitin => N-Acetyl-D-glucosamine. Chitin + H2O <=> N-Acetyl-D-glucosamine + Chitin (R01206, EC 3.2.1.14). Catalysed by chitinase: 111654158, 111654174, 111654185, 111654974, 111667713, 111668628, 111668629, chia.1 (111668633).
N-Acetyl-D-glucosamine <=> N-Acetyl-D-mannosamine (R01207, EC 5.1.3.8). Catalysed by N-acylglucosamine 2-epimerase: renbp (111658852).
N-Acetyl-D-mannosamine => N-Acetyl-D-mannosamine 6-phosphate. ATP + N-Acetyl-D-mannosamine <=> ADP + N-Acetyl-D-mannosamine 6-phosphate (R02705, EC 2.7.1.60). Catalysed by bifunctional UDP-N-acetylglucosamine 2-epimerase / N-acetylmannosamine kinase: gne (111659712).
N-Acetyl-D-glucosamine 6-phosphate => D-Glucosamine 6-phosphate. N-Acetyl-D-glucosamine 6-phosphate + H2O <=> D-Glucosamine 6-phosphate + Acetate (R02059, EC 3.5.1.25). Catalysed by N-acetylglucosamine-6-phosphate deacetylase: amdhd2 (111646369).
D-Glucosamine => D-Glucosamine 6-phosphate. ATP + D-Glucosamine <=> ADP + D-Glucosamine 6-phosphate (R01961, EC 2.7.1.1). Catalysed by hexokinase: 111645929, hk1, hk2, 111656093, 111665631.
Chitin => Chitobiose. Chitin + H2O <=> Chitobiose + Chitin (R02334, EC 3.2.1.14). Catalysed by chitinase: 111654158, 111654174, 111654185, 111654974, 111667713, 111668628, 111668629, chia.1.
Chitobiose => N-Acetyl-D-glucosamine. Chitobiose + H2O <=> 2 N-Acetyl-D-glucosamine (R00022, EC 3.2.1.52). Catalysed by hexosaminidase: 111653965, hexb (111666815), hexa (111667026).
alpha-D-Glucose 6-phosphate <=> beta-D-Fructose 6-phosphate (R02740, EC 5.3.1.9). Catalysed by glucose-6-phosphate isomerase: gpib (111672282).
alpha-D-Glucose 6-phosphate <=> D-Fructose 6-phosphate (R13199, EC 5.3.1.9). Catalysed by glucose-6-phosphate isomerase: gpib.
D-Fructose => D-Fructose 6-phosphate. ATP + D-Fructose <=> ADP + D-Fructose 6-phosphate (R00760, EC 2.7.1.1). Catalysed by hexokinase: 111645929, hk1, hk2, 111656093, 111665631.
N-Acetyl-D-galactosamine => N-Acetyl-alpha-D-galactosamine 1-phosphate. N-Acetyl-D-galactosamine + ATP <=> N-Acetyl-alpha-D-galactosamine 1-phosphate + ADP (R08967, EC 2.7.1.157). Catalysed by N-acetylgalactosamine kinase: galk2 (111658545).

Name of this pathway: Amino sugar and nucleotide sugar metabolism - Seriola lalandi dorsalis (Yellowtail amberjack)
KEGG pathway slal00520
Class: Metabolism > Glycan biosynthesis and metabolism

Modules complete in this genome
UDP-Glc biosynthesis, Glc => UDP-Glc (M00549)
UDP-Gal biosynthesis, Gal => UDP-Gal (M00554)
UDP-GlcNAc biosynthesis, eukaryotes, Fru-6P => UDP-GlcNAc (M00892)
UDP-GlcNAc biosynthesis, GlcNAc => UDP-GlcNAc (M01003)
GDP-Man biosynthesis, Man => GDP-Man (M01015)
GDP-L-Fuc biosynthesis, L-Fuc => GDP-L-Fuc (M01001)
GDP-Man biosynthesis, Fru-6P => GDP-Man (M01000)
